Organism: Mus musculus (translated from human by orthology)
Evidence: text mining, prediction, high-throughput screens or automatic expansion of pathway diagrams; not curated as such by hand

Text-mined or predicted regulation:
Transcription factors without a cited paper, each regulates transcription of [this gene product]: Cebpa, Ctcf, E2f1, Esr1, Ets1, Foxa1, Gata3, Hnf4a, Prdm14, Runx1, Sox2, Stat1, Tal1, Tfap2c [PAZAR, DoRothEA confidence D]

Target: Parp11
Identifier: Q8CFF0
Protein name: Protein mono-ADP-ribosyltransferase PARP11